One subsystem of Hypericibacter-adhaerens (paromita98/RECONSTRUCTION-OF-GENOME-SCALE-METABOLIC-MODEL), a genome-scale metabolic model of Hypericibacter adhaerens: 11 reactions and 2 genes.

reaction | equation | compartment | EC | gene rule | PMID
sn-glycerol 3-phosphate:ubiquinone-8 oxidoreductase | Glycerol-3-phosphate + Ubiquinone-8 → Glycerone-phosphate + Ubiquinol-8 | cytosol | 1.1.5.3 | NZ_CP042582_1_4623263_4621779 | -
glycerol-3-phosphate dehydrogenase (menaquinone-8) | Glycerol-3-phosphate + Menaquinone 8 → Glycerone-phosphate + Menaquinol 8 | cytosol | 1.1.5.3 | NZ_CP042582_1_4623263_4621779 | -
anaerobic glycerol-3-phosphate dehydrogenase | Glycerol-3-phosphate + 2-Demethylmenaquinone 8 → Glycerone-phosphate + 2-Demethylmenaquinol 8 | cytosol | 1.1.5.3 | NZ_CP042582_1_4623263_4621779 | -
ubiquinol---cytochrome-c reductase | 2 Cytochrome c3+ [extracellular space] + Ubiquinol-8 [extracellular space] → 2 H+ [cytosol] + 2 Cytochrome c2+ [extracellular space] + Ubiquinone-8 [extracellular space] | several | 7.1.1.8, 1.10.2.2 | NZ_CP042582_1_1038183_1039370 | -
cytochrome-c reductase (ubiquinol8: 4 protons translocated) | 2 Cytochrome c3+ [cytosol] + Ubiquinol-8 [cytosol] → 2 Cytochrome c2+ [cytosol] + 2 H+ [extracellular space] + Ubiquinone-8 [cytosol] | several | 7.1.1.8, 1.10.2.2 | NZ_CP042582_1_1038183_1039370 | -
cytochrome-c reductase (menaquinol 7: 3 protons) | H+ [cytosol] + 2 Cytochrome c3+ [cytosol] + mql7 [cytosol] ⇌ 2 Cytochrome c2+ [cytosol] + 3 H+ [extracellular space] + Menaquinone 7 [cytosol] | several | 7.1.1.8, 1.10.2.2 | NZ_CP042582_1_1038183_1039370 | -
glycerol-3-phosphate dehydrogenase (menaquinone 7) | Glycerol-3-phosphate + Menaquinone 7 → Glycerone-phosphate + mql7 | cytosol | 1.1.5.3 | NZ_CP042582_1_4623263_4621779 | -
glycerol-3-phosphate dehydrogenase (methylmenaquinone 7) | Glycerol-3-phosphate + methylmenaquinone 7 → Glycerone-phosphate + methymenaquinol 7 | cytosol | 1.1.5.3 | NZ_CP042582_1_4623263_4621779 | -
sn-glycerol 3-phosphate:quinone oxidoreductase | Glycerol-3-phosphate + Chinone → Glycerone-phosphate + Quinol | cytosol | 1.1.5.3 | NZ_CP042582_1_4623263_4621779 | -
Ubiquinol:ferricytochrome-c oxidoreductase | 2 Cytochrome c3+ + QH2 → 2 H+ + 2 Cytochrome c2+ + Q | cytosol | 7.1.1.8, 1.10.2.2 | NZ_CP042582_1_1038183_1039370 | -
sn-glycerol 3-phosphate:ubiquinone oxidoreductase | Glycerol-3-phosphate + Q → Glycerone-phosphate + QH2 | cytosol | 1.1.5.3 | NZ_CP042582_1_4623263_4621779 | -

Subsystem: nitrate reduction X (dissimilatory, periplasmic)